# C5-Branched dibasic acid metabolism - Geobacter sp. M21
KEGG pathway gem00660
Organism: Geobacter sp. M21 (Prokaryotes > Bacteria > Thermodesulfobacteriota > Geobacter)
Derived from the reference map by orthology, which does not show that the pathway is active here.
Class: Metabolism > Carbohydrate metabolism

Isoleucine biosynthesis, pyruvate => 2-oxobutanoate (module M00535, partly present):
(1) Pyruvate => (R)-2-Methylmalate. Reaction R07399. No gene is listed for this step.
(2) (R)-2-Methylmalate <=> 2-Methylmaleate. (R)-2-Methylmalate <=> 2-Methylmaleate + H2O (R03896, EC 4.2.1.35). Catalysed by 3-isopropylmalate/(R)-2-methylmalate dehydratase large subunit: GM21_1504; 3-isopropylmalate/(R)-2-methylmalate dehydratase small subunit: GM21_1505.
(3) 2-Methylmaleate <=> D-erythro-3-Methylmalate. 2-Methylmaleate + H2O <=> D-erythro-3-Methylmalate (R03898, EC 4.2.1.35). Catalysed by 3-isopropylmalate/(R)-2-methylmalate dehydratase large subunit: GM21_1504; 3-isopropylmalate/(R)-2-methylmalate dehydratase small subunit: GM21_1505.
(4) D-erythro-3-Methylmalate <=> 2-Oxobutanoate. 2-Oxobutanoate + CO2 + NADH + H+ <=> D-erythro-3-Methylmalate + NAD+ (R00994, EC 1.1.1.85). Catalysed by 3-isopropylmalate dehydrogenase: GM21_3353.

Further reactions:
  Pyruvate => (S)-2-Acetolactate. (S)-2-Acetolactate + CO2 <=> 2 Pyruvate (R00226, EC 2.2.1.6). Catalysed by acetolactate synthase I/II/III large subunit: GM21_1495; acetolactate synthase I/III small subunit: GM21_1496.
  Itaconate <=> Itaconyl-CoA. ATP + Itaconate + CoA <=> ADP + Orthophosphate + Itaconyl-CoA (R02404, EC 6.2.1.5). Catalysed by succinyl-CoA synthetase alpha subunit: GM21_0244, GM21_1041, GM21_2788; succinyl-CoA synthetase beta subunit: GM21_0245, GM21_1040, GM21_2789.
